Phospholipid metabolism in Allopontixanthobacter confluentis

Class: Lipid metabolism. Proteins placed by automatic annotation (unreviewed entries).

Member: acyl phosphate:glycerol-3-phosphate acyltransferase (EC 2.3.1.275). Genes: plsY (GRI44_03760, A0A6L7GEK0)
  an acyl phosphate + sn-glycerol 3-phosphate = a 1-acyl-sn-glycero-3-phosphate + phosphate [RHEA:34075]
Member: phosphate acyltransferase (EC 2.3.1.274). Genes: plsX (GRI44_07375, A0A6L7GI23)
  a fatty acyl-[ACP] + phosphate = an acyl phosphate + holo-[ACP] [RHEA:42292]
